One subsystem of AGORA2 Collinsella massiliensis An5, a genome-scale metabolic model of Collinsella massiliensis An5, version 2.01: 10 reactions and 6 genes.

1. NAD Kinase, EC 2.7.1.23
   ATP + NAD+ -> ADP + H+ + NADP+  (cytosol)
   Genes: B5G02_RS04080
   Rhea 18632; KEGG R00104; MetaNetX MNXR101882

2. NAD kinase (dTTP), EC 2.7.1.23
   dTTP + NAD+ -> dTDP + H+ + NADP+  (cytosol)
   Genes: B5G02_RS04080
   MetaNetX MNXR94325

3. Purine-Nucleoside Phosphorylase, EC 2.4.2.-, 2.4.2.1
   phosphate + N-Ribosylnicotinamide <-> H+ + Nicotinamide + alpha-D-Ribose 1-phosphate  (cytosol)
   Genes: B5G02_RS04220
   KEGG R02294; MetaNetX MNXR103048

4. nicotinamidase, EC 3.5.1.19
   H2O + Nicotinamide -> Nicotinate + Ammonium  (cytosol)
   Genes: B5G02_RS01535
   MetaNetX MNXR83458

5. NAPRTase, EC 2.4.2.11
   H+ + Nicotinate + 5-Phospho-alpha-D-ribose 1-diphosphate -> Nicotinate D-ribonucleotide + Diphosphate  (cytosol)
   Genes: B5G02_RS06060
   MetaNetX MNXR101910

6. Nicotinate-Nucleotide Adenylyltransferase, EC 2.7.7.1, 2.7.7.18
   ATP + H+ + Nicotinate D-ribonucleotide -> Deamino-NAD+ + Diphosphate  (cytosol)
   Genes: B5G02_RS03940
   Rhea 22863; KEGG R03005; MetaNetX MNXR101978

7. NAD synthase (nh3), EC 6.3.1.5, 6.3.5.1
   ATP + Deamino-NAD+ + Ammonium -> AMP + H+ + NAD+ + Diphosphate  (cytosol)
   Genes: B5G02_RS09160
   Rhea 21191; KEGG R00189; MetaNetX MNXR101897

8. NAD Synthase (Glutamine-Hydrolysing), EC 6.3.5.1
   ATP + Deamino-NAD+ + L-glutamine + H2O -> AMP + L-glutamate + H+ + NAD+ + Diphosphate  (cytosol)
   Genes: B5G02_RS09160
   Rhea 24387; KEGG R00257; MetaNetX MNXR97678

9. Nicotinate-nucleotide dimethylbenzimidazole phosphoribosyltransferase, EC 2.4.2.21
   5,6-Dimethylbenzimidazole + Nicotinate D-ribonucleotide -> N1-(5-Phospho-alpha-D-ribosyl)-5,6-dimethylbenzimidazole + H+ + Nicotinate  (cytosol)
   MetaNetX MNXR3837

10. nucleotide phosphatase, EC 2.4.2.1
   H+ + Nicotinate + alpha-D-Ribose 1-phosphate <-> Nicotinate D-ribonucleoside + phosphate  (cytosol)
   Genes: B5G02_RS04220
   MetaNetX MNXR3856

Subsystem: NAD metabolism